Organism: Homo sapiens
Modification: phosphorylation
Evidence: text mining, prediction, high-throughput screens or automatic expansion of pathway diagrams; not curated as such by hand; the effect may be indirect

Proteins and sites reported downstream:
1. DNM1L: Ser616 [REACH; PMID 29209146]

Upstream protein: ADRM1
Protein name: Proteasomal ubiquitin receptor ADRM1